A KEGG organism pathway
Organism: Brugia malayi (filaria) (Eukaryotes > Animals > other Ecdysozoa > Nematodes)
Projected from a reference pathway through KEGG orthologs, so not all of it need apply to this organism.
Only part of this genome's gene assignments is listed here.

## Reaction sequence 1 (genes listed for only part of it)
Step 1: D-Glucose 1-phosphate => UDP-glucose. UTP + D-Glucose 1-phosphate <=> Diphosphate + UDP-glucose (R00289, EC 2.7.7.9). Catalysed by UTP--glucose-1-phosphate uridylyltransferase: Bm13963 (BM_BM13963), Bm9531 (BM_BM9531).
Step 2: UDP-glucose <=> UDP-glucuronate. UDP-glucose + H2O + 2 NAD+ <=> UDP-glucuronate + 2 NADH + 2 H+ (R00286, EC 1.1.1.22). Catalysed by UDPglucose 6-dehydrogenase: Bma-sqv-4 (BM_BM3695).
Step 3: UDP-glucuronate <=> beta-D-Glucuronoside. UDP-glucuronate + ROH <=> UDP + beta-D-Glucuronoside (R01383, EC 2.4.1.17). Catalysed by glucuronosyltransferase: Bm17378 (BM_BM17378).
Step 4: beta-D-Glucuronoside => D-Glucuronate. H2O + beta-D-Glucuronoside <=> D-Glucuronate + Alcohol (R01478, EC 3.2.1.31). Catalysed by beta-glucuronidase: Bm7253 (BM_BM7253).
Step 5: D-Glucuronate <=> L-Gulonate. L-Gulonate + NADP+ <=> D-Glucuronate + NADPH + H+ (R01481, EC 1.1.1.2). Catalysed by alcohol dehydrogenase (NADP+): Bm9132 (BM_BM9132).
Step 6: L-Gulonate => L-Gulono-1,4-lactone. Reaction R02933.
Step 7: L-Gulono-1,4-lactone => Ascorbate. Reaction R03184 then R00647 or R10053.

## Further reactions
- Xylitol <=> D-Xylulose. Xylitol + NAD+ <=> D-Xylulose + NADH + H+ (R01896, EC 1.1.1.14). Catalysed by L-iditol 2-dehydrogenase: Bm5204 (BM_BM5204).
- D-Ribulose 5-phosphate <=> D-Xylulose 5-phosphate (R01529, EC 5.1.3.1). Catalysed by ribulose-phosphate 3-epimerase: Bm3204 (BM_BM3204).

Name of this pathway: Pentose and glucuronate interconversions - Brugia malayi (filaria)
KEGG pathway bmy00040
Class: Metabolism > Carbohydrate metabolism
